Thiamine diphosphate biosynthesis in Calidithermus terrae

Class: Cofactor biosynthesis. Proteins placed by automatic annotation (unreviewed entries).

Sub-pathway: thiamine phosphate from 4-amino-2-methyl-5-diphosphomethylpyrimidine and 4-methyl-5-(2-phosphoethyl)-thiazole
Step 1 of 1: thiamine phosphate synthase (EC 2.5.1.3). Genes: thiE (Mterra_00858, A0A399EWA4)
  2-[(2R,5Z)-2-carboxy-4-methylthiazol-5(2H)-ylidene]ethyl phosphate + 4-amino-2-methyl-5-(diphosphooxymethyl)pyrimidine + 2 H(+) = thiamine phosphate + CO2 + diphosphate [RHEA:47844]
  4-methyl-5-(2-phosphooxyethyl)-thiazole + 4-amino-2-methyl-5-(diphosphooxymethyl)pyrimidine + H(+) = thiamine phosphate + diphosphate [RHEA:22328]
  2-(2-carboxy-4-methylthiazol-5-yl)ethyl phosphate + 4-amino-2-methyl-5-(diphosphooxymethyl)pyrimidine + 2 H(+) = thiamine phosphate + CO2 + diphosphate [RHEA:47848]

Not placed at a step:
Member: phosphomethylpyrimidine synthase (EC 4.1.99.17). Genes: thiC (Mterra_00862, A0A399F2R9)
  5-amino-1-(5-phospho-beta-D-ribosyl)imidazole + S-adenosyl-L-methionine = 4-amino-2-methyl-5-(phosphooxymethyl)pyrimidine + CO + 5'-deoxyadenosine + formate + L-methionine + 3 H(+) [RHEA:24840]
Member: thiazole synthase (EC 2.8.1.10). Genes: thiG (Mterra_00860, A0A399F0S9)
  [ThiS sulfur-carrier protein]-C-terminal-Gly-aminoethanethioate + 2-iminoacetate + 1-deoxy-D-xylulose 5-phosphate = [ThiS sulfur-carrier protein]-C-terminal Gly-Gly + 2-[(2R,5Z)-2-carboxy-4-methylthiazol-5(2H)-ylidene]ethyl phosphate + 2 H2O + H(+) [RHEA:26297]
